Glycine biosynthesis in Nocardia flavorosea

Class: Amino-acid biosynthesis. Proteins placed by automatic annotation (unreviewed entries).

Sub-pathway: glycine from L-serine
Step 1 of 1: glycine hydroxymethyltransferase (EC 2.1.2.1). Genes: glyA (HGA15_05275, A0A846YCV5)
  (6R)-5,10-methylene-5,6,7,8-tetrahydrofolate + glycine + H2O = (6S)-5,6,7,8-tetrahydrofolate + L-serine [RHEA:15481]
